# Phytohormone action > salicylic acid > biosynthesis

Organism: Cucumis sativus
Source: MapMan bin assignment (MapMan store resource 536)

Phytohormone action > salicylic acid > biosynthesis > isochorismate synthase (1):
- csav3_1g002150

Identifier: 11.8.1
Parent bin: Phytohormone action > salicylic acid
Child terms with annotated genes: Phytohormone action > salicylic acid > biosynthesis > isochorismate synthase (1)
